Organism: Streptococcus merionis. Proteins placed by automatic annotation (unreviewed entries).

Sub-pathway: 2-amino-4-hydroxy-6-hydroxymethyl-7,8-dihydropteridine diphosphate from 7,8-dihydroneopterin triphosphate
Step 3 of 4: dihydroneopterin aldolase (EC 4.1.2.25). Genes: folB (SAMEA4412692_00614, A0A239SPN2)
  7,8-dihydroneopterin = 6-hydroxymethyl-7,8-dihydropterin + glycolaldehyde [RHEA:10540]
Step 4 of 4: 2-amino-4-hydroxy-6-hydroxymethyldihydropteridine diphosphokinase (EC 2.7.6.3). Genes: folK (SAMEA4412692_00615, A0A239SQ10)
  6-hydroxymethyl-7,8-dihydropterin + ATP = (7,8-dihydropterin-6-yl)methyl diphosphate + AMP + H(+) [RHEA:11412]

Sub-pathway: 7,8-dihydrofolate from 2-amino-4-hydroxy-6-hydroxymethyl-7,8-dihydropteridine diphosphate and 4-aminobenzoate
Step 1 of 2: dihydropteroate synthase (EC 2.5.1.15). Genes: folP (SAMEA4412692_00613, A0A239SRI2)
  (7,8-dihydropterin-6-yl)methyl diphosphate + 4-aminobenzoate = 7,8-dihydropteroate + diphosphate [RHEA:19949]

Sub-pathway: 5,6,7,8-tetrahydrofolate from 7,8-dihydrofolate
Step 1 of 1: dihydrofolate reductase (EC 1.5.1.3). Genes: folA (SAMEA4412692_00580, A0A239SR95)
  (6S)-5,6,7,8-tetrahydrofolate + NADP(+) = 7,8-dihydrofolate + NADPH + H(+) [RHEA:15009]

Pathway: tetrahydrofolate biosynthesis (cofactor biosynthesis) in Streptococcus merionis.
